Peptidoglycan biosynthesis in Paracidovorax valerianellae

Class: Cell wall biogenesis. Proteins placed by automatic annotation (unreviewed entries).

Member: D-alanine--D-alanine ligase (EC 6.3.2.4). Genes: ddl (SAMN05192589_103436, A0A1G6Q566)
  2 D-alanine + ATP = D-alanyl-D-alanine + ADP + phosphate + H(+) [RHEA:11224]
Member: UDP-N-acetylmuramate dehydrogenase (EC 1.3.1.98). Genes: murB (SAMN05192589_11080, A0A1G6YKP3)
  UDP-N-acetyl-alpha-D-muramate + NADP(+) = UDP-N-acetyl-3-O-(1-carboxyvinyl)-alpha-D-glucosamine + NADPH + H(+) [RHEA:12248]
Member: glutamate racemase (EC 5.1.1.3). Genes: murI (SAMN05192589_10240, A0A1G6L113)
  L-glutamate = D-glutamate [RHEA:12813]
Member: UDP-N-acetylmuramoyl-L-alanine--D-glutamate ligase (EC 6.3.2.9). Genes: murD (SAMN05192589_103440, A0A1G6Q5K2)
  UDP-N-acetyl-alpha-D-muramoyl-L-alanine + D-glutamate + ATP = UDP-N-acetyl-alpha-D-muramoyl-L-alanyl-D-glutamate + ADP + phosphate + H(+) [RHEA:16429]
Member: UDP-N-acetylglucosamine 1-carboxyvinyltransferase (EC 2.5.1.7). Genes: murA (SAMN05192589_10570, A0A1G6T5T6)
  phosphoenolpyruvate + UDP-N-acetyl-alpha-D-glucosamine = UDP-N-acetyl-3-O-(1-carboxyvinyl)-alpha-D-glucosamine + phosphate [RHEA:18681]
Member: UDP-N-acetylmuramate--L-alanine ligase (EC 6.3.2.8). Genes: murC (SAMN05192589_103437, A0A1G6Q7A1)
  UDP-N-acetyl-alpha-D-muramate + L-alanine + ATP = UDP-N-acetyl-alpha-D-muramoyl-L-alanine + ADP + phosphate + H(+) [RHEA:23372]
Member: UDP-N-acetylmuramoyl-L-alanyl-D-glutamate--2,6-diaminopimelate ligase (EC 6.3.2.13). Genes: murE (SAMN05192589_103443, A0A1G6Q6A1)
  UDP-N-acetyl-alpha-D-muramoyl-L-alanyl-D-glutamate + meso-2,6-diaminopimelate + ATP = UDP-N-acetyl-alpha-D-muramoyl-L-alanyl-gamma-D-glutamyl-meso-2,6-diaminopimelate + ADP + phosphate + H(+) [RHEA:23676]
Member: peptidoglycan glycosyltransferase (EC 2.4.99.28). Genes: SAMN05192589_102356 (A0A1G6M9X1), mtgA (SAMN05192589_103418, A0A1G6Q3J5), mrdB (SAMN05192589_103412, A0A1G6Q467), ftsW (SAMN05192589_103439, A0A1G6Q7A7), SAMN05192589_105101 (A0A1G6T9X1), SAMN05192589_12041 (A0A1G7DSD4)
  [GlcNAc-(1->4)-Mur2Ac(oyl-L-Ala-gamma-D-Glu-L-Lys-D-Ala-D-Ala)](n)-di-trans,octa-cis-undecaprenyl diphosphate + beta-D-GlcNAc-(1->4)-Mur2Ac(oyl-L-Ala-gamma-D-Glu-L-Lys-D-Ala-D-Ala)-di-trans,octa-cis-undecaprenyl diphosphate = [GlcNAc-(1->4)-Mur2Ac(oyl-L-Ala-gamma-D-Glu-L-Lys-D-Ala-D-Ala)](n+1)-di-trans,octa-cis-undecaprenyl diphosphate + di-trans,octa-cis-undecaprenyl diphosphate + H(+) [RHEA:23708]
Member: UDP-N-acetylmuramoyl-tripeptide--D-alanyl-D-alanine ligase (EC 6.3.2.10). Genes: murF (SAMN05192589_103442, A0A1G6Q705)
  D-alanyl-D-alanine + UDP-N-acetyl-alpha-D-muramoyl-L-alanyl-gamma-D-glutamyl-meso-2,6-diaminopimelate + ATP = UDP-N-acetyl-alpha-D-muramoyl-L-alanyl-gamma-D-glutamyl-meso-2,6-diaminopimeloyl-D-alanyl-D-alanine + ADP + phosphate + H(+) [RHEA:28374]
Member: phospho-N-acetylmuramoyl-pentapeptide-transferase (EC 2.7.8.13). Genes: mraY (SAMN05192589_103441, A0A1G6Q6X6)
  UDP-N-acetyl-alpha-D-muramoyl-L-alanyl-gamma-D-glutamyl-meso-2,6-diaminopimeloyl-D-alanyl-D-alanine + di-trans,octa-cis-undecaprenyl phosphate = di-trans,octa-cis-undecaprenyl diphospho-N-acetyl-alpha-D-muramoyl-L-alanyl-D-glutamyl-meso-2,6-diaminopimeloyl-D-alanyl-D-alanine + UMP [RHEA:28386]
Member: undecaprenyldiphospho-muramoylpentapeptide beta-N-acetylglucosaminyltransferase (EC 2.4.1.227). Genes: murG (SAMN05192589_103438, A0A1G6Q5G9)
  di-trans,octa-cis-undecaprenyl diphospho-N-acetyl-alpha-D-muramoyl-L-alanyl-D-glutamyl-meso-2,6-diaminopimeloyl-D-alanyl-D-alanine + UDP-N-acetyl-alpha-D-glucosamine = di-trans,octa-cis-undecaprenyl diphospho-[N-acetyl-alpha-D-glucosaminyl-(1->4)]-N-acetyl-alpha-D-muramoyl-L-alanyl-D-glutamyl-meso-2,6-diaminopimeloyl-D-alanyl-D-alanine + UDP + H(+) [RHEA:31227]
Other members. Genes: SAMN05192589_101463 (A0A1G6JQY2), ftsI (SAMN05192589_103444, A0A1G6Q629), murJ (SAMN05192589_10793, A0A1G6VPZ9), SAMN05192589_1215 (A0A1G7DXD2), mrdA (SAMN05192589_12152, A0A1G7E2F5)
